Organism: Phytoactinopolyspora halophila. Proteins placed by automatic annotation (unreviewed entries).

Sub-pathway: sulfite from sulfate
Step 1 of 3: sulfate adenylyltransferase (EC 2.7.7.4). Genes: cysN (DPM12_16525, A0A329QG81)
  sulfate + ATP + H(+) = adenosine 5'-phosphosulfate + diphosphate [RHEA:18133]
Step 2 of 3: adenylyl-sulfate kinase (EC 2.7.1.25). Genes: cysC (DPM12_16490, A0A329QIH1)
  adenosine 5'-phosphosulfate + ATP = 3'-phosphoadenylyl sulfate + ADP + H(+) [RHEA:24152]

Pathway: hydrogen sulfide biosynthesis (sulfur metabolism) in Phytoactinopolyspora halophila.
